XMP biosynthesis via de novo pathway in Pseudomonas moraviensis

Class: Purine metabolism. Proteins placed by automatic annotation (unreviewed entries).

Sub-pathway: XMP from IMP
Step 1 of 1: IMP dehydrogenase (EC 1.1.1.205). Genes: guaB (CKQ80_19805, A0A2A2PPE5)
  IMP + NAD(+) + H2O = XMP + NADH + H(+) [RHEA:11708]
